# Vesicle trafficking > endocytic trafficking > Retromer-mediated protein recycling > Retromer complex

Organism: Brassica napus
Source: MapMan bin assignment (PLAZA 5.0)

Vesicle trafficking > endocytic trafficking > Retromer-mediated protein recycling > Retromer complex > component VPS35 (9):
A01p26950 A02p20300 A07p03160 A07p41420 A09p44360 C02p33600 C06p49820 C07p05380 C08p26590

Vesicle trafficking > endocytic trafficking > Retromer-mediated protein recycling > Retromer complex > component VPS29 (4):
- A06p19840
- A06p27290
- C03p66970
- C03p72020

Vesicle trafficking > endocytic trafficking > Retromer-mediated protein recycling > Retromer complex > component VPS26 (6):
- A01p19130
- A02p11000
- A10p10970
- C01p24040
- C02p18210
- C09p43410

Vesicle trafficking > endocytic trafficking > Retromer-mediated protein recycling > Retromer complex > component VPS26c (2):
A06p04410 C06p03070

Identifier: 22.4.2.1
Parent bin: Vesicle trafficking > endocytic trafficking > Retromer-mediated protein recycling
Child terms with annotated genes: Vesicle trafficking > endocytic trafficking > Retromer-mediated protein recycling > Retromer complex > component VPS35 (9); Vesicle trafficking > endocytic trafficking > Retromer-mediated protein recycling > Retromer complex > component VPS29 (4); Vesicle trafficking > endocytic trafficking > Retromer-mediated protein recycling > Retromer complex > component VPS26 (6); Vesicle trafficking > endocytic trafficking > Retromer-mediated protein recycling > Retromer complex > component VPS26c (2)
